Organism: Chlamydomonas reinhardtii
Source: MapMan bin assignment (PLAZA 5.0)

Genes assigned to this bin (1):
- CHLRE_11g468550v5 (uncharacterized protein)

MapMan bin: Solute transport > primary active transport > V-type ATPase complex > peripheral V1 subcomplex > subunit G
Identifier: 24.1.1.2.7
Parent bin: Solute transport > primary active transport > V-type ATPase complex > peripheral V1 subcomplex
